L-histidine biosynthesis in Treponema berlinense

Class: Amino-acid biosynthesis. Proteins placed by automatic annotation (unreviewed entries).

Sub-pathway: L-histidine from 5-phospho-alpha-D-ribose 1-diphosphate
Step 1 of 9: ATP phosphoribosyltransferase (EC 2.4.2.17). Genes: SAMN02745152_01044 (A0A1T4MZK9)
  1-(5-phospho-beta-D-ribosyl)-ATP + diphosphate = 5-phospho-alpha-D-ribose 1-diphosphate + ATP [RHEA:18473]
Step 3 of 9: phosphoribosyl-AMP cyclohydrolase (EC 3.5.4.19); phosphoribosyl-ATP diphosphatase (EC 3.6.1.31). Genes: SAMN02745152_01201 (A0A1T4NFW6)
  1-(5-phospho-beta-D-ribosyl)-5'-AMP + H2O = 1-(5-phospho-beta-D-ribosyl)-5-[(5-phospho-beta-D-ribosylamino)methylideneamino]imidazole-4-carboxamide [RHEA:20049]
  1-(5-phospho-beta-D-ribosyl)-ATP + H2O = 1-(5-phospho-beta-D-ribosyl)-5'-AMP + diphosphate + H(+) [RHEA:22828]
Step 5 of 9: imidazole glycerol-phosphate synthase (EC 4.3.2.10). Genes: hisF (SAMN02745152_00923, A0A1T4MM03)
  5-[(5-phospho-1-deoxy-D-ribulos-1-ylimino)methylamino]-1-(5-phospho-beta-D-ribosyl)imidazole-4-carboxamide + L-glutamine = D-erythro-1-(imidazol-4-yl)glycerol 3-phosphate + 5-amino-1-(5-phospho-beta-D-ribosyl)imidazole-4-carboxamide + L-glutamate + H(+) [RHEA:24793]
Step 5 of 9: imidazole glycerol-phosphate synthase (EC 4.3.2.10); glutaminase (EC 3.5.1.2). Genes: hisH (SAMN02745152_00922, A0A1T4MMT5)
  5-[(5-phospho-1-deoxy-D-ribulos-1-ylimino)methylamino]-1-(5-phospho-beta-D-ribosyl)imidazole-4-carboxamide + L-glutamine = D-erythro-1-(imidazol-4-yl)glycerol 3-phosphate + 5-amino-1-(5-phospho-beta-D-ribosyl)imidazole-4-carboxamide + L-glutamate + H(+) [RHEA:24793]
  L-glutamine + H2O = L-glutamate + NH4(+) [RHEA:15889]
Step 6 of 9: imidazoleglycerol-phosphate dehydratase (EC 4.2.1.19). Genes: hisB (SAMN02745152_01043, A0A1T4N075)
  D-erythro-1-(imidazol-4-yl)glycerol 3-phosphate = 3-(imidazol-4-yl)-2-oxopropyl phosphate + H2O [RHEA:11040]
Step 7 of 9: histidinol-phosphate transaminase (EC 2.6.1.9). Genes: hisC (SAMN02745152_00847, A0A1T4MC75)
  L-histidinol phosphate + 2-oxoglutarate = 3-(imidazol-4-yl)-2-oxopropyl phosphate + L-glutamate [RHEA:23744]
Step 8 of 9: histidinol-phosphatase (EC 3.1.3.15). Genes: SAMN02745152_00748 (A0A1T4M499)
  L-histidinol phosphate + H2O = L-histidinol + phosphate [RHEA:14465]
